Selenocompound metabolism - Commensalibacter melissae ESL0284
KEGG pathway comm00450
Organism: Commensalibacter melissae ESL0284 (Prokaryotes > Bacteria > Alphaproteobacteria > Commensalibacter)
Projected from a reference pathway through KEGG orthologs, so not all of it need apply to this organism.
Class: Metabolism > Metabolism of other amino acids

Reactions
  L-Selenocysteine => L-Alanine + Hydrogen selenide. L-Selenocysteine + Reduced acceptor <=> Hydrogen selenide + L-Alanine + Acceptor (R03599, EC 4.4.1.16). Catalysed by cysteine desulfurase / selenocysteine lyase: sufS (GN303_03960).
  Selenate => Adenylyl selenate. ATP + Selenate <=> Diphosphate + Adenylyl selenate (R04929, EC 2.7.7.4). Catalysed by sulfate adenylyltransferase subunit 1: GN303_00585; sulfate adenylyltransferase subunit 2: cysD (GN303_00590).
  L-Selenocystathionine => Selenohomocysteine. L-Selenocystathionine + H2O <=> Selenohomocysteine + Ammonia + Pyruvate (R04941, EC 4.4.1.13). Catalysed by cysteine-S-conjugate beta-lyase: metC (GN303_04555).
  Selenohomocysteine => L-Selenomethionine. Selenohomocysteine + 5-Methyltetrahydropteroyltri-L-glutamate <=> L-Selenomethionine + Tetrahydropteroyltri-L-glutamate (R09365, EC 2.1.1.13, 2.1.1.14). Catalysed by 5-methyltetrahydrofolate--homocysteine methyltransferase: metH (GN303_02530); 5-methyltetrahydropteroyltriglutamate--homocysteine methyltransferase: metE (GN303_01745).
  L-Selenomethionine => Selenomethionyl-tRNA(Met). ATP + L-Selenomethionine + tRNA(Met) <=> AMP + Diphosphate + Selenomethionyl-tRNA(Met) (R04773, EC 6.1.1.10). Catalysed by methionyl-tRNA synthetase: GN303_04170.
  Selenite => Hydrogen selenide. Hydrogen selenide + 3 NADP+ + 3 H2O <=> Selenite + 3 NADPH + 5 H+ (R03596, EC 1.8.1.9). Catalysed by thioredoxin reductase (NADPH): trxB (GN303_07035), GN303_07665.
  Methylselenic acid => Methaneselenol. 2 NADPH + 2 H+ + Methylselenic acid <=> 2 NADP+ + 2 H2O + Methaneselenol (R09372, EC 1.8.1.9). Catalysed by thioredoxin reductase (NADPH): trxB, GN303_07665.
